A KEGG organism pathway
Organism: Dipodomys ordii (Ord's kangaroo rat) (Eukaryotes > Animals > Mammals > Rodents)
Genes are placed on KEGG's reference pathway by orthology. The organism may not use every step.

[Genes]
* Cftr (105988326): cystic fibrosis transmembrane conductance regulator [K05031; EC 5.6.1.6]
* Abcc8 (105999175): ATP-binding cassette subfamily C (CFTR/MRP) member 8 [K05032]
* Abcc9 (105992239): ATP-binding cassette subfamily C (CFTR/MRP) member 9 [K05033]
* Abca1 (105990807): ATP-binding cassette, subfamily A (ABC1), member 1 [K05641]
* Abca2 (105995578): ATP-binding cassette, subfamily A (ABC1), member 2 [K05642]
* Abca4 (105987091): ATP-binding cassette, subfamily A (ABC1), member 4 [K05644]
* Abca7 (105990322): ATP-binding cassette, subfamily A (ABC1), member 7 [K05645]
* Abca12 (105986543): ATP-binding cassette, subfamily A (ABC1), member 12 [K05646]
* Abca13 (105991699): ATP binding cassette, subfamily A (ABC1), member 13 [K05647]
* Abca5 (106003196): ATP-binding cassette, subfamily A (ABC1), member 5 [K05648]
* Abca6 (106001560): ATP-binding cassette, subfamily A (ABC1), member 6 [K05649]
* 106003217: ATP-binding cassette, subfamily A (ABC1), member 8 [K05650]
* Abca9 (106003220): ATP-binding cassette, subfamily A (ABC1), member 9 [K05651]
* Tap1 (105999856): antigen peptide transporter 1 [K05653; EC 7.4.2.14]
* Tap2 (105999854): antigen peptide transporter 2 [K05654; EC 7.4.2.14]
* Abcb8 (105993875): ATP-binding cassette, subfamily B (MDR/TAP), member 8 [K05655]
* Abcb9 (105990717): ATP-binding cassette, subfamily B (MDR/TAP), member 9 [K05656]
* Abcb10 (105984401): ATP-binding cassette, subfamily B (MDR/TAP), member 10 [K05657]
* 105992917: multidrug resistance protein 1-like [K05658; EC 7.6.2.2]
* Abcb1 (105992960): multidrug resistance protein 1 [K05658; EC 7.6.2.2]
* Abcb4 (105992956): multidrug resistance protein 3 [K05659; EC 7.6.2.2]
* Abcb5 (105991351): ATP-binding cassette, subfamily B (MDR/TAP), member 5 [K05660]
* Abcb6 (105991682): ATP-binding cassette, subfamily B (MDR/TAP), member 6 [K05661]
* Abcb7 (105995237): ATP-binding cassette, subfamily B (MDR/TAP), member 7 [K05662]
* Abcb11 (105993943): ATP-binding cassette, subfamily B (MDR/TAP), member 11 [K05664]
* Abcc1 (105981853): multidrug resistance-associated protein 1 [K05665; EC 7.6.2.3]
* Abcc2 (105986715): ATP-binding cassette, subfamily C (CFTR/MRP), member 2 [K05666]
* Abcc3 (106003132): ATP-binding cassette, subfamily C (CFTR/MRP), member 3 [K05667]
* Abcc5 (105998346): ATP-binding cassette, subfamily C (CFTR/MRP), member 5 [K05668]
* Abcc6 (105981852): ATP-binding cassette, subfamily C (CFTR/MRP), member 6 [K05669]
* Abcc12 (105994429): ATP-binding cassette, subfamily C (CFTR/MRP), member 12 [K05672]
* Abcc4 (105990574): ATP-binding cassette, subfamily C (CFTR/MRP), member 4 [K05673]
* Abcc10 (105987826): ATP-binding cassette, subfamily C (CFTR/MRP), member 10 [K05674]
* Abcd1 (106000100): ATP-binding cassette sub-family D member 1 [K05675; EC 7.6.2.4]
* Abcd2 (105998690): ATP-binding cassette sub-family D member 2 [K05676; EC 7.6.2.4]
* Abcd3 (105987145): LOW QUALITY PROTEIN: ATP-binding cassette sub-family D member 3 [K05677; EC 7.6.2.4]
* Abcd4 (105986498): ATP-binding cassette sub-family D member 4 isoform X1 [K05678; EC 7.6.2.8]
* Abcg1 (105993957): ATP-binding cassette, subfamily G (WHITE), member 1 [K05679]
* Abcg4 (105980675): ATP-binding cassette, subfamily G (WHITE), member 4 [K05680]
* Abcg2 (105995910): ATP-binding cassette, subfamily G (WHITE), member 2 [K05681]
* Abcg5 (105986833): ATP-binding cassette, subfamily G (WHITE), member 5 (sterolin 1) [K05683]
* Abcg8 (105986835): ATP-binding cassette, subfamily G (WHITE), member 8 (sterolin 2) [K05684]

This pathway is ABC transporters - Dipodomys ordii (Ord's kangaroo rat).
KEGG pathway dord02010
Class: Environmental Information Processing > Membrane transport
